Fructose and mannose metabolism - Bacillus xiamenensis
KEGG pathway bxi00051
Organism: Bacillus xiamenensis (Prokaryotes > Bacteria > Bacilli > Bacillus)
Genes are placed on KEGG's reference pathway by orthology. The organism may not use every step.
Class: Metabolism > Carbohydrate metabolism

Reactions:
- D-Fructose 6-phosphate <=> D-Mannose 6-phosphate. D-Mannose 6-phosphate <=> D-Fructose 6-phosphate (R00772, EC 5.3.1.8). Catalysed by mannose-6-phosphate isomerase: BK049_10695.
- D-Fructose => D-Fructose 6-phosphate. ATP + D-Fructose <=> ADP + D-Fructose 6-phosphate (R00760, EC 2.7.1.4). Catalysed by fructokinase: BK049_06880, BK049_12025.
- D-Fructose 6-phosphate => D-Fructose 1,6-bisphosphate. ATP + D-Fructose 6-phosphate <=> ADP + D-Fructose 1,6-bisphosphate (R00756, EC 2.7.1.11). Catalysed by 6-phosphofructokinase 1: BK049_14215.
- D-Fructose 1,6-bisphosphate => D-Fructose 6-phosphate. D-Fructose 1,6-bisphosphate + H2O <=> D-Fructose 6-phosphate + Orthophosphate (R00762, EC 3.1.3.11). Catalysed by fructose-1,6-bisphosphatase II: BK049_10130.
- D-Fructose 1,6-bisphosphate <=> D-Glyceraldehyde 3-phosphate. D-Fructose 1,6-bisphosphate <=> Glycerone phosphate + D-Glyceraldehyde 3-phosphate (R01068, EC 4.1.2.13). Catalysed by fructose-bisphosphate aldolase, class II: BK049_10115.
- D-Glyceraldehyde 3-phosphate <=> Glycerone phosphate (R01015, EC 5.3.1.1). Catalysed by triosephosphate isomerase (TIM): BK049_11480.
- D-Fructose 1-phosphate <=> Glycerone phosphate + D-Glyceraldehyde (R02568, EC 4.1.2.13). Catalysed by fructose-bisphosphate aldolase, class II: BK049_10115.
- D-Fructose 1-phosphate => D-Fructose 1,6-bisphosphate. ATP + D-Fructose 1-phosphate <=> ADP + D-Fructose 1,6-bisphosphate (R13203, EC 2.7.1.56). Catalysed by 1-phosphofructokinase: BK049_01380.
- D-Fructose => D-Fructose 1-phosphate. Protein N(pi)-phospho-L-histidine + D-Fructose <=> Protein histidine + D-Fructose 1-phosphate (R03232, EC 2.7.1.202). Catalysed by fructose PTS system EIIA component: BK049_06860; fructose PTS system EIIB component: BK049_06865; fructose PTS system EIIBC or EIIC component: BK049_01375, BK049_06870.
- 1,4-beta-D-Mannan => D-Mannose. 1,4-beta-D-Mannan + (n-1) H2O <=> n D-Mannose (R01332, EC 3.2.1.78). Catalysed by mannan endo-1,4-beta-mannosidase: BK049_00270.
- D-Sorbitol <=> D-Fructose. D-Sorbitol + NAD+ <=> D-Fructose + NADH + H+ (R00875, EC 1.1.1.14). Catalysed by L-iditol 2-dehydrogenase: BK049_02145.
- D-Sorbitol => Sorbitol 6-phosphate. Protein N(pi)-phospho-L-histidine + D-Sorbitol <=> Protein histidine + Sorbitol 6-phosphate (R05820, EC 2.7.1.198). Catalysed by glucitol/sorbitol PTS system EIIA component: BK049_00910; glucitol/sorbitol PTS system EIIB component: BK049_00915; glucitol/sorbitol PTS system EIIC component: BK049_00920.
- D-Allose 6-phosphate <=> D-Allulose 6-phosphate (R09030, EC 5.3.1.6). Catalysed by ribose 5-phosphate isomerase B: BK049_10205.
- D-Allulose 6-phosphate <=> D-Fructose 6-phosphate (R09031, EC 5.1.3.-). Catalysed by D-allulose-6-phosphate 3-epimerase: BK049_18035.
- D-Mannitol 1-phosphate <=> D-Fructose 6-phosphate. D-Mannitol 1-phosphate + NAD+ <=> D-Fructose 6-phosphate + NADH + H+ (R00758, EC 1.1.1.17). Catalysed by mannitol-1-phosphate 5-dehydrogenase: BK049_06000.
- Mannitol => D-Mannitol 1-phosphate. Protein N(pi)-phospho-L-histidine + Mannitol <=> Protein histidine + D-Mannitol 1-phosphate (R02704, EC 2.7.1.197). Catalysed by mannitol PTS system EIIA component: BK049_06005; mannitol PTS system EIICBA or EIICB component: BK049_06010.
